EMBL GEMs Luteibacter rhizovicinus DSM 16549: Transport, Inner Membrane
Organism: Luteibacter rhizovicinus DSM 16549
126 reactions and 45 genes.
The model file names no subsystems; reactions are grouped by the subsystem or pathway that their identifiers have in BiGG, VMH, KEGG or MetaCyc, so a group may be only a fragment of its pathway.

1. 1,2 diacylglycerol transport via flipping (periplasm to cytoplasm, n-C16:1) (12DGR161tipp)
   1,2-Diacyl-sn-glycerol (dihexadec-9-enoyl, n-C16:1) [periplasm] => 1,2-Diacyl-sn-glycerol (dihexadec-9-enoyl, n-C16:1) [cytosol]

2. 1,2 diacylglycerol transport via flipping (periplasm to cytoplasm, n-C18:1) (12DGR181tipp)
   1,2-Diacyl-sn-glycerol (dioctadec-11-enoyl, n-C18:1) [periplasm] => 1,2-Diacyl-sn-glycerol (dioctadec-11-enoyl, n-C18:1) [cytosol]

3. 2-Acyl-sn-glycero-3-phosphoethanolamine (n-C12:0) transporter via facilitated diffusion (periplasm) (2AGPE120tipp)
   2-Acyl-sn-glycero-3-phosphoethanolamine (n-C12:0) [periplasm] => 2-Acyl-sn-glycero-3-phosphoethanolamine (n-C12:0) [cytosol]

4. 2-Acyl-sn-glycero-3-phosphoethanolamine (n-C14:0) transporter via facilitated diffusion (periplasm) (2AGPE140tipp)
   2-Acyl-sn-glycero-3-phosphoethanolamine (n-C14:0) [periplasm] => 2-Acyl-sn-glycero-3-phosphoethanolamine (n-C14:0) [cytosol]

5. 2-Acyl-sn-glycero-3-phosphoethanolamine (n-C14:1) transporter via facilitated diffusion (periplasm) (2AGPE141tipp)
   2-Acyl-sn-glycero-3-phosphoethanolamine (n-C14:1) [periplasm] => 2-Acyl-sn-glycero-3-phosphoethanolamine (n-C14:1) [cytosol]

6. 2-Acyl-sn-glycero-3-phosphoethanolamine (n-C16:0) transporter via facilitated diffusion (periplasm) (2AGPE160tipp)
   2-Acyl-sn-glycero-3-phosphoethanolamine (n-C16:0) [periplasm] => 2-Acyl-sn-glycero-3-phosphoethanolamine (n-C16:0) [cytosol]

7. 2-Acyl-sn-glycero-3-phosphoethanolamine (n-C16:1) transporter via facilitated diffusion (periplasm) (2AGPE161tipp)
   2-Acyl-sn-glycero-3-phosphoethanolamine (n-C16:1) [periplasm] => 2-Acyl-sn-glycero-3-phosphoethanolamine (n-C16:1) [cytosol]

8. 2-Acyl-sn-glycero-3-phosphoethanolamine (n-C18:0) transporter via facilitated diffusion (periplasm) (2AGPE180tipp)
   2-Acyl-sn-glycero-3-phosphoethanolamine (n-C18:0) [periplasm] => 2-Acyl-sn-glycero-3-phosphoethanolamine (n-C18:0) [cytosol]

9. 2-Acyl-sn-glycero-3-phosphoethanolamine (n-C18:1) transporter via facilitated diffusion (periplasm) (2AGPE181tipp)
   2-Acyl-sn-glycero-3-phosphoethanolamine (n-C18:1) [periplasm] => 2-Acyl-sn-glycero-3-phosphoethanolamine (n-C18:1) [cytosol]

10. 2-Acyl-sn-glycero-3-phosphoglycerol (n-C12:0) transporter via facilitated diffusion (periplasm) (2AGPG120tipp)
   2-Acyl-sn-glycero-3-phosphoglycerol (n-C12:0) [periplasm] => 2-Acyl-sn-glycero-3-phosphoglycerol (n-C12:0) [cytosol]

11. 2-Acyl-sn-glycero-3-phosphoglycerol (n-C14:0) transporter via facilitated diffusion (periplasm) (2AGPG140tipp)
   2-Acyl-sn-glycero-3-phosphoglycerol (n-C14:0) [periplasm] => 2-Acyl-sn-glycero-3-phosphoglycerol (n-C14:0) [cytosol]

12. 2-Acyl-sn-glycero-3-phosphoglycerol (n-C14:1) transporter via facilitated diffusion (periplasm) (2AGPG141tipp)
   2-Acyl-sn-glycero-3-phosphoglycerol (n-C14:1) [periplasm] => 2-Acyl-sn-glycero-3-phosphoglycerol (n-C14:1) [cytosol]

13. 2-Acyl-sn-glycero-3-phosphoglycerol (n-C16:0) transporter via facilitated diffusion (periplasm) (2AGPG160tipp)
   2-Acyl-sn-glycero-3-phosphoglycerol (n-C16:0) [periplasm] => 2-Acyl-sn-glycero-3-phosphoglycerol (n-C16:0) [cytosol]

14. 2-Acyl-sn-glycero-3-phosphoglycerol (n-C16:1) transporter via facilitated diffusion (periplasm) (2AGPG161tipp)
   2-Acyl-sn-glycero-3-phosphoglycerol (n-C16:1) [periplasm] => 2-Acyl-sn-glycero-3-phosphoglycerol (n-C16:1) [cytosol]

15. 2-Acyl-sn-glycero-3-phosphoglycerol (n-C18:0) transporter via facilitated diffusion (periplasm) (2AGPG180tipp)
   2-Acyl-sn-glycero-3-phosphoglycerol (n-C18:0) [periplasm] => 2-Acyl-sn-glycero-3-phosphoglycerol (n-C18:0) [cytosol]

16. 2-Acyl-sn-glycero-3-phosphoglycerol (n-C18:1) transporter via facilitated diffusion (periplasm) (2AGPG181tipp)
   2-Acyl-sn-glycero-3-phosphoglycerol (n-C18:1) [periplasm] => 2-Acyl-sn-glycero-3-phosphoglycerol (n-C18:1) [cytosol]

17. 2DHGLCNkt tpp (2DHGLCNkt_tpp)
   H+ [periplasm] + 2-Dehydro-D-gluconate [periplasm] => H+ [cytosol] + 2-Dehydro-D-gluconate [cytosol]

18. 4 hydroxyphenylacetate transport in via proton symport periplasm (4HOXPACt2pp)
   H+ [periplasm] + 4-Hydroxyphenylacetate [periplasm] => H+ [cytosol] + 4-Hydroxyphenylacetate [cytosol]
   Genes: WP_046969563.1

19. Acetate reversible transport via proton symport (periplasm) (ACt2rpp)
   Acetate [periplasm] + H+ [periplasm] <=> Acetate [cytosol] + H+ [cytosol]
   Genes: WP_046966251.1

20. Adenosine transport in via proton symport (periplasm) (ADNt2pp)
   Adenosine [periplasm] + H+ [periplasm] <=> Adenosine [cytosol] + H+ [cytosol]

21. L-alanine transport in via proton symport (periplasm) (ALAt2pp)
   L-Alanine [periplasm] + H+ [periplasm] => L-Alanine [cytosol] + H+ [cytosol]
   Genes: WP_046968633.1

22. L-asparagine reversible transport via proton symport (periplasm) (ASNt2rpp)
   L-Asparagine [periplasm] + H+ [periplasm] <=> L-Asparagine [cytosol] + H+ [cytosol]

23. Arsenite transporter via sodium antiport (periplasm) (ASO3t4pp)
   Arsenite [cytosol] + Sodium [periplasm] => Sodium [cytosol] + Arsenite [periplasm]

24. Arsenate reversible transport via symport (periplasm) (ASO4rt2rpp)
   H+ [periplasm] + Arsenate [periplasm] <=> Arsenate [cytosol] + H+ [cytosol]
   Genes: WP_046966984.1

25. Aspartate transport via proton symport (2 H) (periplasm) (ASPt2_2pp)
   L-Aspartate [periplasm] + 2 H+ [periplasm] => L-Aspartate [cytosol] + 2 H+ [cytosol]
   Genes: WP_046966251.1

26. Beta-alanine transport in via proton symport (periplasm) (BALAt2pp)
   Beta-Alanine [periplasm] + H+ [periplasm] => Beta-Alanine [cytosol] + H+ [cytosol]
   Genes: WP_046968633.1

27. Benzoate transport in via proton symport (periplasm) (BZt1pp)
   H+ [periplasm] + Benzoate [periplasm] => H+ [cytosol] + Benzoate [cytosol]
   Genes: WP_046966251.1

28. Cellobiose transport via PEPPyr PTS (CELBpts)
   Phosphoenolpyruvate [cytosol] + Cellobiose [extracellular space] => Pyruvate [cytosol] + 6pgg c [cytosol]

29. L-Cysteinylglycine (Cys-Gly) transport via ABC system (periplasm) (CGLYabcpp)
   ATP [cytosol] + H2O [cytosol] + Cys-Gly [periplasm] => ADP [cytosol] + Cys-Gly [cytosol] + H+ [cytosol] + Phosphate [cytosol]

30. Choline transport via ABC system (periplasm) (CHLabcpp)
   ATP [cytosol] + H2O [cytosol] + Choline [periplasm] => ADP [cytosol] + Choline [cytosol] + H+ [cytosol] + Phosphate [cytosol]
   Genes: WP_046968238.1 and WP_046968239.1 and WP_046968240.1 and WP_046968241.1

31. CO2 transporter via diffusion (periplasm) (CO2tpp)
   CO2 [periplasm] <=> CO2 [cytosol]
   Genes: none (spontaneous)

32. L-carnitine outward transport (H+ antiport) (CRNt2rpp)
   L-Carnitine [periplasm] + H+ [periplasm] <=> L-Carnitine [cytosol] + H+ [cytosol]
   Genes: WP_046965944.1 or WP_046967844.1

33. Chromate transport via ABC system (periplasm) (CRO4abcpp)
   ATP [cytosol] + H2O [cytosol] + Chromate [periplasm] => ADP [cytosol] + H+ [cytosol] + Phosphate [cytosol] + Chromate [cytosol]
   Genes: WP_046967479.1 and WP_046967480.1 and WP_046967481.1 and WP_046967482.1

34. Crotonobetaine transport via ABC system (periplasm) (CTBTabcpp)
   ATP [cytosol] + H2O [cytosol] + Crotonobetaine [periplasm] => ADP [cytosol] + Crotonobetaine [cytosol] + H+ [cytosol] + Phosphate [cytosol]

35. Cronobetaine outward transport (H+ antiport) (CTBTt2rpp)
   Crotonobetaine [periplasm] + H+ [periplasm] <=> Crotonobetaine [cytosol] + H+ [cytosol]
   Genes: WP_046965944.1 or WP_046967844.1

36. L-cysteine export via facilitated transport (CYStpp)
   L-Cysteine [cytosol] => L-Cysteine [periplasm]
   Genes: WP_046969684.1

37. Cytidine transport in via proton symport (periplasm) (CYTDt2pp)
   Cytidine [periplasm] + H+ [periplasm] <=> Cytidine [cytosol] + H+ [cytosol]

38. D-alanine transport in via proton symport (periplasm) (DALAt2pp)
   D-Alanine [periplasm] + H+ [periplasm] => D-Alanine [cytosol] + H+ [cytosol]
   Genes: WP_046968633.1

39. D-serine transport in via proton symport (periplasm) (DSERt2pp)
   H+ [periplasm] + D-Serine [periplasm] => H+ [cytosol] + D-Serine [cytosol]
   Genes: WP_046968633.1

40. 1-deoxy-d-xyluose transport (DXYLUDtpp)
   H+ [periplasm] + 1-deoxy-D-xylulose [periplasm] => 1-deoxy-D-xylulose [cytosol] + H+ [cytosol]

41. Ethanol reversible transport via diffusion (periplasm) (ETOHtrpp)
   Ethanol [periplasm] <=> Ethanol [cytosol]
   Genes: none (spontaneous)

42. Fatty-acid--CoA ligase (isobutanoate transport via vectoral Co-A coupling) (FACOAL40It2pp)
   ATP [cytosol] + CoA [cytosol] + H+ [periplasm] + Isobutyrate [periplasm] => AMP [cytosol] + H+ [cytosol] + Diphosphate [cytosol] + Isobutyryl-CoA [cytosol]

43. Enterochelin transport (secretion) (FEENTERtpp)
   Enterochelin [cytosol] + H+ [periplasm] => H+ [cytosol] + Enterochelin [periplasm]
   Genes: WP_046966887.1

44. L-fucose transport via proton symport (periplasm) (FUCtpp)
   L-Fucose [periplasm] + H+ [periplasm] <=> L-Fucose [cytosol] + H+ [cytosol]
   Genes: WP_046968412.1

45. Fumarate transport via proton symport (2 H) (periplasm) (FUMt2_2pp)
   Fumarate [periplasm] + 2 H+ [periplasm] => Fumarate [cytosol] + 2 H+ [cytosol]
   Genes: WP_046966251.1

46. Sn-glycerol-3-phosphoethanolamine transport via ABC system (periplasm) (G3PEabcpp)
   ATP [cytosol] + H2O [cytosol] + Sn-Glycero-3-phosphoethanolamine [periplasm] => ADP [cytosol] + Sn-Glycero-3-phosphoethanolamine [cytosol] + H+ [cytosol] + Phosphate [cytosol]

47. D-galactose transport in via proton symport (periplasm) (GALt2pp)
   D-Galactose [periplasm] + H+ [periplasm] => D-Galactose [cytosol] + H+ [cytosol]
   Genes: WP_046967625.1

48. D-galacturonate transport via proton symport, reversible (periplasm) (GALURt2rpp)
   D-Galacturonate [periplasm] + H+ [periplasm] <=> D-Galacturonate [cytosol] + H+ [cytosol]
   Genes: WP_046968335.1

49. D-glucose transport in via proton symport (periplasm) (GLCt2pp)
   D-Glucose [periplasm] + H+ [periplasm] => D-Glucose [cytosol] + H+ [cytosol]
   Genes: WP_046967625.1

50. D-glucuronate transport via proton symport, reversible (periplasm) (GLCURt2rpp)
   D-Glucuronate [periplasm] + H+ [periplasm] <=> D-Glucuronate [cytosol] + H+ [cytosol]
   Genes: WP_046968335.1

51. Na+/glutamate symport (periplasm) (GLUt4pp)
   L-Glutamate [periplasm] + Sodium [periplasm] => L-Glutamate [cytosol] + Sodium [cytosol]

52. Glycine betaine transport via ABC system (periplasm) (GLYBabcpp)
   ATP [cytosol] + H2O [cytosol] + Glycine betaine [periplasm] => ADP [cytosol] + Glycine betaine [cytosol] + H+ [cytosol] + Phosphate [cytosol]
   Genes: WP_046968238.1 and WP_046968239.1 and WP_046968240.1 and WP_046968241.1

53. Glycine betaine transport via proton symport (periplasm) (GLYBt2pp)
   Glycine betaine [periplasm] + H+ [periplasm] => Glycine betaine [cytosol] + H+ [cytosol]
   Genes: WP_046965944.1

54. Sn-Glycerol 3-phosphate transport via ABC system (periplasm) (GLYC3Pabcpp), EC 3.6.3.20
   ATP [cytosol] + H2O [cytosol] + Glycerol 3-phosphate [periplasm] => ADP [cytosol] + Glycerol 3-phosphate [cytosol] + H+ [cytosol] + Phosphate [cytosol]

55. Glycolate transport via proton symport, reversible (periplasm) (GLYCLTt2rpp)
   Glycolate [periplasm] + H+ [periplasm] <=> Glycolate [cytosol] + H+ [cytosol]
   Genes: WP_053057135.1

56. Glycerol transport via channel (periplasm) (GLYCtpp)
   Glycerol [cytosol] <=> Glycerol [periplasm]
   Genes: none (spontaneous)

57. Glycine transport in via proton symport (periplasm) (GLYt2pp)
   Glycine [periplasm] + H+ [periplasm] => Glycine [cytosol] + H+ [cytosol]
   Genes: WP_046968633.1

58. Glutathione export via ABC system (cytoplasm to periplasm) (GTHRDabc2pp)
   ATP [cytosol] + Reduced glutathione [cytosol] + H2O [cytosol] => ADP [cytosol] + H+ [cytosol] + Phosphate [cytosol] + Reduced glutathione [periplasm]

59. H2O transport via diffusion (periplasm) (H2Otpp)
   H2O [periplasm] <=> H2O [cytosol]
   Genes: WP_046968959.1 (can also be spontaneous)

60. H2s transport (periplasm) (H2St1pp)
   Hydrogen sulfide [cytosol] => Hydrogen sulfide [periplasm]
   Genes: none (spontaneous)

61. Hydrogen transport diffusion (periplasm) (H2tpp)
   H2 [periplasm] <=> H2 [cytosol]
   Genes: none (spontaneous)

62. Hexanoate transport via proton symport, reversible (periplasm) (HEXt2rpp)
   H+ [periplasm] + Hexanoate (n-C6:0) [periplasm] <=> H+ [cytosol] + Hexanoate (n-C6:0) [cytosol]

63. L-homoserineserine efflux via proton symport (HOMt2pp)
   L-Homoserine [cytosol] + H+ [periplasm] => H+ [cytosol] + L-Homoserine [periplasm]
   Genes: WP_046968840.1

64. KDO(2)-lipid IV A transport via ABC system (periplasm) (K2L4Aabcpp)
   ATP [cytosol] + H2O [cytosol] + KDO(2)-lipid IV(A) [cytosol] => ADP [cytosol] + H+ [cytosol] + Phosphate [cytosol] + KDO(2)-lipid IV(A) [periplasm]
   Genes: WP_046966814.1 or WP_046969226.1

65. L-alanyl-D-glutamate transport in via proton symport (periplasm) (LALADGLUtpp)
   L-alanine-D-glutamate [periplasm] + H+ [periplasm] => L-alanine-D-glutamate [cytosol] + H+ [cytosol]
   Genes: WP_046967524.1 or WP_046968565.1 or WP_046969595.1

66. L-alanyl-L-glutamate transport in via proton symport (periplasm) (LALALGLUtpp)
   L-alanine-L-glutamate [periplasm] + H+ [periplasm] => L-alanine-L-glutamate [cytosol] + H+ [cytosol]
   Genes: WP_046967524.1 or WP_046968565.1 or WP_046969595.1

67. Lactose transport via proton aniport (periplasm) (LCTSt3ipp)
   Lactose [cytosol] + H+ [periplasm] => H+ [cytosol] + Lactose [periplasm]
   Genes: WP_052767171.1

68. Malate transport via proton symport (2 H) (periplasm) (MALt2_2pp)
   2 H+ [periplasm] + L-Malate [periplasm] => 2 H+ [cytosol] + L-Malate [cytosol]
   Genes: WP_046966251.1

69. Methanol reversible transport via diffusion (periplasm) (MEOHtrpp)
   Methanol [periplasm] <=> Methanol [cytosol]
   Genes: none (spontaneous)

70. Manganese (Mn+2) transport in via proton symport (periplasm) (MNt2pp)
   H+ [periplasm] + Mn2+ [periplasm] => H+ [cytosol] + Mn2+ [cytosol]
   Genes: WP_078023404.1

71. Oxaloacetate transport via proton symport 2 H  periplasm (OAAt2_2pp)
   2 H+ [periplasm] + Oxaloacetate [periplasm] => 2 H+ [cytosol] + Oxaloacetate [cytosol]
   Genes: WP_046966251.1 or WP_046968840.1

72. Orotate transport via proton symport (2 H) (periplasm) (OROTt2_2pp)
   2 H+ [periplasm] + Orotate [periplasm] => 2 H+ [cytosol] + Orotate [cytosol]
   Genes: WP_046966251.1

73. Phosphatidate transport via ABC system (n-C12:0, periplasm) (PA120abcpp)
   ATP [cytosol] + H2O [cytosol] + 1,2-didodecanoyl-sn-glycerol 3-phosphate [cytosol] => ADP [cytosol] + H+ [cytosol] + Phosphate [cytosol] + 1,2-didodecanoyl-sn-glycerol 3-phosphate [periplasm]
   Genes: WP_046966814.1 or WP_046969226.1

74. Phosphatidate transport via ABC system (n-C14:0, periplasm) (PA140abcpp)
   ATP [cytosol] + H2O [cytosol] + 1,2-ditetradecanoyl-sn-glycerol 3-phosphate [cytosol] => ADP [cytosol] + H+ [cytosol] + Phosphate [cytosol] + 1,2-ditetradecanoyl-sn-glycerol 3-phosphate [periplasm]
   Genes: WP_046966814.1 or WP_046969226.1

75. Phosphatidate transport via ABC system (n-C14:1, periplasm) (PA141abcpp)
   ATP [cytosol] + H2O [cytosol] + 1,2-ditetradec-7-enoyl-sn-glycerol 3-phosphate [cytosol] => ADP [cytosol] + H+ [cytosol] + Phosphate [cytosol] + 1,2-ditetradec-7-enoyl-sn-glycerol 3-phosphate [periplasm]
   Genes: WP_046966814.1 or WP_046969226.1

76. Phosphatidate transport via ABC system (n-C16:0, periplasm) (PA160abcpp)
   ATP [cytosol] + H2O [cytosol] + 1,2-dihexadecanoyl-sn-glycerol 3-phosphate [cytosol] => ADP [cytosol] + H+ [cytosol] + Phosphate [cytosol] + 1,2-dihexadecanoyl-sn-glycerol 3-phosphate [periplasm]
   Genes: WP_046966814.1 or WP_046969226.1

77. Phosphatidate transport via ABC system (n-C16:1, periplasm) (PA161abcpp)
   ATP [cytosol] + H2O [cytosol] + 1,2-dihexadec-9-enoyl-sn-glycerol 3-phosphate [cytosol] => ADP [cytosol] + H+ [cytosol] + Phosphate [cytosol] + 1,2-dihexadec-9-enoyl-sn-glycerol 3-phosphate [periplasm]
   Genes: WP_046966814.1 or WP_046969226.1

78. Phosphatidate transport via ABC system (n-C18:0, periplasm) (PA180abcpp)
   ATP [cytosol] + H2O [cytosol] + 1,2-dioctadecanoyl-sn-glycerol 3-phosphate [cytosol] => ADP [cytosol] + H+ [cytosol] + Phosphate [cytosol] + 1,2-dioctadecanoyl-sn-glycerol 3-phosphate [periplasm]
   Genes: WP_046966814.1 or WP_046969226.1

79. Phosphatidate transport via ABC system (n-C18:1, periplasm) (PA181abcpp)
   ATP [cytosol] + H2O [cytosol] + 1,2-dioctadec-11-enoyl-sn-glycerol 3-phosphate [cytosol] => ADP [cytosol] + H+ [cytosol] + Phosphate [cytosol] + 1,2-dioctadec-11-enoyl-sn-glycerol 3-phosphate [periplasm]
   Genes: WP_046966814.1 or WP_046969226.1

80. Phenylacetic acid transport via sodium symport MSF (PACt3)
   Sodium [periplasm] + Phenylacetic acid [periplasm] <=> Sodium [cytosol] + Phenylacetic acid [cytosol]

81. Phosphatidylethanolamine transport via ABC system (n-C12:0, periplasm) (PE120abcpp)
   ATP [cytosol] + H2O [cytosol] + Phosphatidylethanolamine (didodecanoyl, n-C12:0) [cytosol] => ADP [cytosol] + H+ [cytosol] + Phosphate [cytosol] + Phosphatidylethanolamine (didodecanoyl, n-C12:0) [periplasm]
   Genes: WP_046966730.1 or WP_046966814.1 or WP_046969226.1

82. Phosphatidylethanolamine transport via ABC system (n-C14:0, periplasm) (PE140abcpp)
   ATP [cytosol] + H2O [cytosol] + Phosphatidylethanolamine (ditetradecanoyl, n-C14:0) [cytosol] => ADP [cytosol] + H+ [cytosol] + Phosphate [cytosol] + Phosphatidylethanolamine (ditetradecanoyl, n-C14:0) [periplasm]
   Genes: WP_046966814.1 or WP_046969226.1

83. Phosphatidylethanolamine transport via ABC system (n-C14:1, periplasm) (PE141abcpp)
   ATP [cytosol] + H2O [cytosol] + Phosphatidylethanolamine (ditetradec-7-enoyl, n-C14:1) [cytosol] => ADP [cytosol] + H+ [cytosol] + Phosphate [cytosol] + Phosphatidylethanolamine (ditetradec-7-enoyl, n-C14:1) [periplasm]
   Genes: WP_046966814.1 or WP_046969226.1

84. Phosphatidylethanolamine transport via ABC system (n-C16:0, periplasm) (PE160abcpp)
   ATP [cytosol] + H2O [cytosol] + Phosphatidylethanolamine (dihexadecanoyl, n-C16:0) [cytosol] => ADP [cytosol] + H+ [cytosol] + Phosphate [cytosol] + Phosphatidylethanolamine (dihexadecanoyl, n-C16:0) [periplasm]
   Genes: WP_046966730.1 or WP_046966814.1 or WP_046969226.1

85. Phosphatidylethanolamine transport via ABC system (n-C16:1, periplasm) (PE161abcpp)
   ATP [cytosol] + H2O [cytosol] + Phosphatidylethanolamine (dihexadec-9enoyl, n-C16:1) [cytosol] => ADP [cytosol] + H+ [cytosol] + Phosphate [cytosol] + Phosphatidylethanolamine (dihexadec-9enoyl, n-C16:1) [periplasm]
   Genes: WP_046966730.1 or WP_046966814.1 or WP_046969226.1

86. Phosphatidylethanolamine transport via ABC system (n-C18:0, periplasm) (PE180abcpp)
   ATP [cytosol] + H2O [cytosol] + Phosphatidylethanolamine (dioctadecanoyl, n-C18:0) [cytosol] => ADP [cytosol] + H+ [cytosol] + Phosphate [cytosol] + Phosphatidylethanolamine (dioctadecanoyl, n-C18:0) [periplasm]
   Genes: WP_046966730.1 or WP_046966814.1 or WP_046969226.1

87. Phosphatidylethanolamine transport via ABC system (n-C18:1, periplasm) (PE181abcpp)
   ATP [cytosol] + H2O [cytosol] + Phosphatidylethanolamine (dioctadec-11-enoyl, n-C18:1) [cytosol] => ADP [cytosol] + H+ [cytosol] + Phosphate [cytosol] + Phosphatidylethanolamine (dioctadec-11-enoyl, n-C18:1) [periplasm]
   Genes: WP_046966730.1 or WP_046966814.1 or WP_046969226.1

88. Phosphatidylglycerol transport via ABC system (n-C12:0, periplasm) (PG120abcpp)
   ATP [cytosol] + H2O [cytosol] + Phosphatidylglycerol (didodecanoyl, n-C12:0) [cytosol] => ADP [cytosol] + H+ [cytosol] + Phosphate [cytosol] + Phosphatidylglycerol (didodecanoyl, n-C12:0) [periplasm]
   Genes: WP_046966814.1 or WP_046969226.1

89. Phosphatidylglycerol transport via ABC system (n-C14:0, periplasm) (PG140abcpp)
   ATP [cytosol] + H2O [cytosol] + Phosphatidylglycerol (ditetradecanoyl, n-C14:0) [cytosol] => ADP [cytosol] + H+ [cytosol] + Phosphate [cytosol] + Phosphatidylglycerol (ditetradecanoyl, n-C14:0) [periplasm]
   Genes: WP_046966814.1 or WP_046969226.1

90. Phosphatidylglycerol transport via ABC system (n-C14:1, periplasm) (PG141abcpp)
   ATP [cytosol] + H2O [cytosol] + Phosphatidylglycerol (ditetradec-7-enoyl, n-C14:1) [cytosol] => ADP [cytosol] + H+ [cytosol] + Phosphate [cytosol] + Phosphatidylglycerol (ditetradec-7-enoyl, n-C14:1) [periplasm]
   Genes: WP_046966814.1 or WP_046969226.1

91. Phosphatidylglycerol transport via ABC system (n-C16:0, periplasm) (PG160abcpp)
   ATP [cytosol] + H2O [cytosol] + Phosphatidylglycerol (dihexadecanoyl, n-C16:0) [cytosol] => ADP [cytosol] + H+ [cytosol] + Phosphate [cytosol] + Phosphatidylglycerol (dihexadecanoyl, n-C16:0) [periplasm]
   Genes: WP_046966814.1 or WP_046969226.1

92. Phosphatidylglycerol transport via ABC system (n-C16:1, periplasm) (PG161abcpp)
   ATP [cytosol] + H2O [cytosol] + Phosphatidylglycerol (dihexadec-9-enoyl, n-C16:1) [cytosol] => ADP [cytosol] + H+ [cytosol] + Phosphate [cytosol] + Phosphatidylglycerol (dihexadec-9-enoyl, n-C16:1) [periplasm]
   Genes: WP_046966814.1 or WP_046969226.1

93. Phosphatidylglycerol transport via ABC system (n-C18:0, periplasm) (PG180abcpp)
   ATP [cytosol] + H2O [cytosol] + Phosphatidylglycerol (dioctadecanoyl, n-C18:0) [cytosol] => ADP [cytosol] + H+ [cytosol] + Phosphate [cytosol] + Phosphatidylglycerol (dioctadecanoyl, n-C18:0) [periplasm]
   Genes: WP_046966814.1 or WP_046969226.1

94. Phosphatidylglycerol transport via ABC system (n-C18:1, periplasm) (PG181abcpp)
   ATP [cytosol] + H2O [cytosol] + Phosphatidylglycerol (dioctadec-11-enoyl, n-C18:1) [cytosol] => ADP [cytosol] + H+ [cytosol] + Phosphate [cytosol] + Phosphatidylglycerol (dioctadec-11-enoyl, n-C18:1) [periplasm]
   Genes: WP_046966814.1 or WP_046969226.1

95. Phosphatidylglycerophosphate transport via ABC system (n-C12:0, periplasm) (PGP120abcpp)
   ATP [cytosol] + H2O [cytosol] + Phosphatidylglycerophosphate (didodecanoyl, n-C12:0) [cytosol] => ADP [cytosol] + H+ [cytosol] + Phosphate [cytosol] + Phosphatidylglycerophosphate (didodecanoyl, n-C12:0) [periplasm]
   Genes: WP_046966730.1 or WP_046966814.1 or WP_046969226.1

96. Phosphatidylglycerophosphate transport via ABC system (n-C14:0, periplasm) (PGP140abcpp)
   ATP [cytosol] + H2O [cytosol] + Phosphatidylglycerophosphate (ditetradecanoyl, n-C14:0) [cytosol] => ADP [cytosol] + H+ [cytosol] + Phosphate [cytosol] + Phosphatidylglycerophosphate (ditetradecanoyl, n-C14:0) [periplasm]
   Genes: WP_046966814.1 or WP_046969226.1

97. Phosphatidylglycerophosphate transport via ABC system (n-C14:1, periplasm) (PGP141abcpp)
   ATP [cytosol] + H2O [cytosol] + Phosphatidylglycerophosphate (ditetradec-7-enoyl, n-C14:1) [cytosol] => ADP [cytosol] + H+ [cytosol] + Phosphate [cytosol] + Phosphatidylglycerophosphate (ditetradec-7-enoyl, n-C14:1) [periplasm]
   Genes: WP_046966814.1 or WP_046969226.1

98. Phosphatidylglycerophosphate transport via ABC system (n-C16:0, periplasm) (PGP160abcpp)
   ATP [cytosol] + H2O [cytosol] + Phosphatidylglycerophosphate (dihexadecanoyl, n-C16:0) [cytosol] => ADP [cytosol] + H+ [cytosol] + Phosphate [cytosol] + Phosphatidylglycerophosphate (dihexadecanoyl, n-C16:0) [periplasm]
   Genes: WP_046966730.1 or WP_046966814.1 or WP_046969226.1

99. Phosphatidylglycerophosphate transport via ABC system (n-C16:1, periplasm) (PGP161abcpp)
   ATP [cytosol] + H2O [cytosol] + Phosphatidylglycerophosphate (dihexadec-9-enoyl, n-C16:1) [cytosol] => ADP [cytosol] + H+ [cytosol] + Phosphate [cytosol] + Phosphatidylglycerophosphate (dihexadec-9-enoyl, n-C16:1) [periplasm]
   Genes: WP_046966730.1 or WP_046966814.1 or WP_046969226.1

100. Phosphatidylglycerophosphate transport via ABC system (n-C18:0, periplasm) (PGP180abcpp)
   ATP [cytosol] + H2O [cytosol] + Phosphatidylglycerophosphate (dioctadecanoyl, n-C18:0) [cytosol] => ADP [cytosol] + H+ [cytosol] + Phosphate [cytosol] + Phosphatidylglycerophosphate (dioctadecanoyl, n-C18:0) [periplasm]
   Genes: WP_046966730.1 or WP_046966814.1 or WP_046969226.1

101. Phosphatidylglycerophosphate transport via ABC system (n-C18:1, periplasm) (PGP181abcpp)
   ATP [cytosol] + H2O [cytosol] + Phosphatidylglycerophosphate (dioctadec-11-enoyl, n-C18:1) [cytosol] => ADP [cytosol] + H+ [cytosol] + Phosphate [cytosol] + Phosphatidylglycerophosphate (dioctadec-11-enoyl, n-C18:1) [periplasm]
   Genes: WP_046966730.1 or WP_046966814.1 or WP_046969226.1

102. Inorganic diphosphatase (one proton translocation) (periplasm) (PPA_1pp), EC 3.6.1.1
   H2O [cytosol] + Diphosphate [cytosol] => 2 Phosphate [cytosol] + H+ [periplasm]
   Genes: WP_046969503.1

103. Na+/Propionate symporter (periplasm) (PPAt4pp)
   Sodium [periplasm] + Propionate (n-C3:0) [periplasm] => Sodium [cytosol] + Propionate (n-C3:0) [cytosol]

104. L-Prolinylglycine (Pro-Gly) transport via ABC system (periplasm) (PROGLYabcpp)
   ATP [cytosol] + H2O [cytosol] + L-Prolinylglycine [periplasm] => ADP [cytosol] + H+ [cytosol] + Phosphate [cytosol] + L-Prolinylglycine [cytosol]

105. L-proline reversible transport via proton symport (periplasm) (PROt2rpp)
   H+ [periplasm] + L-Proline [periplasm] <=> H+ [cytosol] + L-Proline [cytosol]
   Genes: WP_046965944.1 or WP_046967844.1

106. Putrescine transport in via proton symport (PTRCt2pp)
   H+ [periplasm] + Putrescine [periplasm] => H+ [cytosol] + Putrescine [cytosol]
   Genes: WP_078023309.1

107. D-ribose transport via ABC system (periplasm) (RIBabcpp), EC 3.6.3.17
   ATP [cytosol] + H2O [cytosol] + D-Ribose [periplasm] => ADP [cytosol] + H+ [cytosol] + Phosphate [cytosol] + D-Ribose [cytosol]
   Genes: WP_078023081.1

108. Salicin transport via PEPPyr  periplasm (SALCptspp)
   Phosphoenolpyruvate [cytosol] + Salicin [periplasm] => Pyruvate [cytosol] + Salicin 6-phosphate [cytosol]

109. Sulfite transport via ABC system (periplasm) (SO3abcpp)
   ATP [cytosol] + H2O [cytosol] + Sulfite [periplasm] => ADP [cytosol] + H+ [cytosol] + Phosphate [cytosol] + Sulfite [cytosol]
   Genes: WP_046967479.1 and WP_046967480.1 and WP_046967481.1 and WP_046967482.1

110. Spermidine transport out via proton antiport (periplasm) (SPMDt3pp)
   Spermidine [cytosol] + H+ [periplasm] => H+ [cytosol] + Spermidine [periplasm]
   Genes: WP_046967151.1 or (WP_046967151.1 and WP_046967648.1)

111. Succinate transport via proton symport (2 H) (periplasm) (SUCCt2_2pp)
   2 H+ [periplasm] + Succinate [periplasm] => 2 H+ [cytosol] + Succinate [cytosol]
   Genes: WP_046966251.1

112. D Tartrate facilitated transport periplasm (TARTRDtpp)
   D-tartrate [periplasm] <=> D-tartrate [cytosol]

113. Taurine transport via ABC system (periplasm) (TAURabcpp), EC 3.6.3.36
   ATP [cytosol] + H2O [cytosol] + Taurine [periplasm] => ADP [cytosol] + H+ [cytosol] + Phosphate [cytosol] + Taurine [cytosol]

114. UHBZ1t LPAREN pp RPAREN (UHBZ1t_pp)
   H+ [periplasm] + 4-Hydroxybenzoate [periplasm] <=> 4-Hydroxybenzoate [cytosol] + H+ [cytosol]

115. D-xylose transport via ABC system (periplasm) (XYLabcpp)
   ATP [cytosol] + H2O [cytosol] + D-Xylose [periplasm] => ADP [cytosol] + H+ [cytosol] + Phosphate [cytosol] + D-Xylose [cytosol]
   Genes: WP_046967047.1 and WP_046967048.1 and WP_046967049.1

116. L-arabinose transport via ABC system (periplasm) (ARBabcpp), EC 3.6.3.17
   ATP [cytosol] + H2O [cytosol] + L-Arabinose [periplasm] => ADP [cytosol] + L-Arabinose [cytosol] + H+ [cytosol] + Phosphate [cytosol]
   Genes: WP_046968187.1 and WP_046968188.1 and WP_084822530.1

117. L-arabinose transport via proton antiport (periplasm) (ARBt3ipp)
   L-Arabinose [cytosol] + H+ [periplasm] => H+ [cytosol] + L-Arabinose [periplasm]
   Genes: WP_052767171.1

118. D-carnitine outward transport (H+ antiport) (CRNDt2rpp)
   D-Carnitine [periplasm] + H+ [periplasm] <=> D-Carnitine [cytosol] + H+ [cytosol]
   Genes: WP_046965944.1 or WP_046967844.1

119. L-carnitine/D-carnitine antiporter (periplasm) (CRNt8pp)
   D-Carnitine [cytosol] + L-Carnitine [periplasm] => L-Carnitine [cytosol] + D-Carnitine [periplasm]

120. D-arabinose transport via ABC system (periplasm) (DARBabcpp)
   ATP [cytosol] + H2O [cytosol] + D Arabinose [periplasm] => ADP [cytosol] + H+ [cytosol] + Phosphate [cytosol] + D Arabinose [cytosol]
   Genes: (WP_046968187.1 and WP_046968188.1 and WP_084822530.1) or (WP_046968187.1 and WP_046968339.1 and WP_084822530.1)

121. D-arabinose transport via proton antiport (periplasm) (DARBt3ipp)
   H+ [periplasm] + D Arabinose [cytosol] => H+ [cytosol] + D Arabinose [periplasm]
   Genes: WP_046968988.1 or WP_052767171.1

122. D-arabinose transport via proton symport (periplasm) (DARBt2rpp)
   H+ [periplasm] + D Arabinose [periplasm] => H+ [cytosol] + D Arabinose [cytosol]
   Genes: WP_046965956.1

123. Melibiose transport in via symport (periplasm) (MELIBt2pp)
   H+ [periplasm] + Melibiose [periplasm] => H+ [cytosol] + Melibiose [cytosol]

124. Melibiose transport in via antiport (periplasm) (MELIBt3ipp)
   Melibiose [cytosol] + H+ [periplasm] => H+ [cytosol] + Melibiose [periplasm]
   Genes: WP_052767171.1

125. L-threonine efflux transport via proton antiport (periplasm) (THRt2pp)
   L-Threonine [cytosol] + H+ [periplasm] => H+ [cytosol] + L-Threonine [periplasm]
   Genes: WP_046968840.1 or WP_046969591.1

126. L-threonine reversible transport via proton symport (periplasm) (THRt2rpp)
   H+ [periplasm] + L-Threonine [periplasm] <=> H+ [cytosol] + L-Threonine [cytosol]